N(7)-methylguanine-tRNA biosynthesis in Micromonospora sediminicola

Class: tRNA modification. Proteins placed by automatic annotation (unreviewed entries).

Member: tRNA (guanine(46)-N(7))-methyltransferase (EC 2.1.1.33). Genes: trmB (GA0070622_4634, A0A1A9BEQ6)
  guanosine(46) in tRNA + S-adenosyl-L-methionine = N(7)-methylguanosine(46) in tRNA + S-adenosyl-L-homocysteine [RHEA:42708]
